Organism: Peteryoungia desertarenae ADMK78, genome GCF_005860795.2 (Alphaproteobacteria); 17 of 23 orthologous groups of one pathway present.

- AroG2, 3-deoxy-D-arabino-heptulosonate 7-phosphate (DAHP) synthase (COG3200; EC 2.5.1.54): FE840_RS14910 (WP_138286279.1, 458 aa)
  D-erythrose 4-phosphate + phosphoenolpyruvate + H2O = 7-phospho-2-dehydro-3-deoxy-D-arabino-heptonate + phosphate
- AroB, 3-dehydroquinate synthetase (COG0337; EC 4.2.3.4): FE840_RS03020 (WP_138287305.1, 375 aa)
  7-phospho-2-dehydro-3-deoxy-D-arabino-heptonate = 3-dehydroquinate + phosphate
- AroQ, 3-dehydroquinate dehydratase (COG0757; EC 4.2.1.10): FE840_RS11795 (WP_138289663.1, 145 aa)
  3-dehydroquinate = 3-dehydroshikimate + H2O
- AroE, Shikimate 5-dehydrogenase (COG0169; EC 1.1.1.25): FE840_RS04470 (WP_138286866.1, 286 aa), FE840_RS19145 (WP_246318944.1, 278 aa)
  shikimate + NADP(+) = 3-dehydroshikimate + NADPH + H(+)
- AroK, Shikimate kinase (COG0703; EC 2.7.1.71): FE840_RS03025 (WP_138287304.1, 196 aa)
  shikimate + ATP = 3-phosphoshikimate + ADP + H(+)
- AroA, 5-enolpyruvylshikimate-3-phosphate synthase (COG0128; EC 2.5.1.19): FE840_RS08405 (WP_138285307.1, 420 aa)
  3-phosphoshikimate + phosphoenolpyruvate = 5-O-(1-carboxyvinyl)-3-phosphoshikimate + phosphate
- AroC, Chorismate synthase (COG0082; EC 4.2.3.5): FE840_RS08825 (WP_138285231.1, 364 aa)
  5-O-(1-carboxyvinyl)-3-phosphoshikimate = chorismate + phosphate
- PheA, Chorismate mutase (COG1605; EC 5.4.99.5): FE840_RS04170 (WP_138286974.1, 106 aa)
  chorismate = prephenate
- PheA2, Prephenate dehydratase (COG0077; EC 4.2.1.51): FE840_RS05350 (WP_246318888.1, 265 aa)
  prephenate + H(+) = 3-phenylpyruvate + CO2 + H2O
- TyrA, Prephenate dehydrogenase (COG0287; EC 1.3.1.12): FE840_RS02940 (WP_138287321.1, 307 aa)
  prephenate + NAD(+) = 3-(4-hydroxyphenyl)pyruvate + CO2 + NADH
- TrpE, Anthranilate/para-aminobenzoate synthases component I (COG0147): FE840_RS00170 (WP_138287918.1, 387 aa), FE840_RS16625 (WP_138287736.1, 729 aa)
- PabA, Anthranilate/para-aminobenzoate synthase component II (glutamine amidotransferase) (COG0512): FE840_RS16625 (WP_138287736.1, 729 aa)
- TrpD, Anthranilate phosphoribosyltransferase glycosyltransferase domain (COG0547; EC 2.4.2.18): FE840_RS13045 (WP_138288703.1, 340 aa)
  N-(5-phospho-beta-D-ribosyl)anthranilate + diphosphate = 5-phospho-alpha-D-ribose 1-diphosphate + anthranilate
- TrpF, Phosphoribosylanthranilate isomerase (COG0135; EC 5.3.1.24): FE840_RS04540 (WP_138286844.1, 224 aa)
  N-(5-phospho-beta-D-ribosyl)anthranilate = 1-(2-carboxyphenylamino)-1-deoxy-D-ribulose 5-phosphate
- TrpC, Indole-3-glycerol phosphate synthase (COG0134; EC 4.1.1.48): FE840_RS13040 (WP_138288704.1, 271 aa)
  1-(2-carboxyphenylamino)-1-deoxy-D-ribulose 5-phosphate + H(+) = (1S,2R)-1-C-(indol-3-yl)glycerol 3-phosphate + CO2 + H2O
- TrpA, Tryptophan synthase alpha chain (COG0159; EC 4.2.1.20): FE840_RS04550 (WP_138286840.1, 279 aa)
  (1S,2R)-1-C-(indol-3-yl)glycerol 3-phosphate + L-serine = D-glyceraldehyde 3-phosphate + L-tryptophan + H2O
- TrpB, Tryptophan synthase beta chain (COG0133; EC 4.2.1.20): FE840_RS04545 (WP_138286842.1, 406 aa)
  (1S,2R)-1-C-(indol-3-yl)glycerol 3-phosphate + L-serine = D-glyceraldehyde 3-phosphate + L-tryptophan + H2O
Not found in this genome: AroGA (COG2876), AroG1 (COG0722), AroD (COG0710), AroK2 (COG1685), AroH (COG4401), TrpB2 (COG1350)

Pathway or system: Aromatic amino acid biosynthesis.
